Pathway: Fatty acid biosynthesis - Thunnus thynnus (Atlantic bluefin tuna)
KEGG pathway tty00061
Organism: Thunnus thynnus (Atlantic bluefin tuna) (Eukaryotes > Animals > Fishes > other Teleostei)
Genes are placed on KEGG's reference pathway by orthology. The organism may not use every step.
Class: Metabolism > Lipid metabolism

[Fatty acid biosynthesis, elongation (module M00083, complete in this genome)]
Step 1: Acetyl-[acyl-carrier protein] + Malonyl-[acyl-carrier protein] => Acetoacetyl-[acp]. Acetyl-[acyl-carrier protein] + Malonyl-[acyl-carrier protein] <=> Acetoacetyl-[acp] + CO2 + Acyl-carrier protein (R04355, EC 2.3.1.179, 2.3.1.85). Catalysed by fatty acid synthase, animal type: fasn (137172484); 3-oxoacyl-[acyl-carrier-protein] synthase II: oxsm (137198030).
Step 2: Acetoacetyl-[acp] <=> (3R)-3-Hydroxybutanoyl-[acyl-carrier protein]. (3R)-3-Hydroxybutanoyl-[acyl-carrier protein] + NADP+ <=> Acetoacetyl-[acp] + NADPH + H+ (R04533, EC 2.3.1.85, 1.1.1.-). Catalysed by fatty acid synthase, animal type: fasn; carbonyl reductase 4 / 3-oxoacyl-[acyl-carrier protein] reductase beta subunit: cbr4 (137188165).
Step 3: (3R)-3-Hydroxybutanoyl-[acyl-carrier protein] <=> But-2-enoyl-[acyl-carrier protein]. (3R)-3-Hydroxybutanoyl-[acyl-carrier protein] <=> But-2-enoyl-[acyl-carrier protein] + H2O (R04428, EC 2.3.1.85, 4.2.1.-). Catalysed by fatty acid synthase, animal type: fasn; 3-hydroxyacyl-thioester dehydratase, animal type: 137181057.
Step 4: But-2-enoyl-[acyl-carrier protein] <=> Butyryl-[acp]. Butyryl-[acp] + NADP+ <=> But-2-enoyl-[acyl-carrier protein] + NADPH + H+ (R04430, EC 2.3.1.85, 1.3.1.-). Catalysed by fatty acid synthase, animal type: fasn; mitochondrial enoyl-[acyl-carrier protein] reductase / trans-2-enoyl-CoA reductase: mecr (137191116).
Step 5: Butyryl-[acp] + Malonyl-[acyl-carrier protein] => 3-Oxohexanoyl-[acp]. Butyryl-[acp] + Malonyl-[acyl-carrier protein] <=> 3-Oxohexanoyl-[acp] + CO2 + Acyl-carrier protein (R04952, EC 2.3.1.179, 2.3.1.85). Catalysed by fatty acid synthase, animal type: fasn; 3-oxoacyl-[acyl-carrier-protein] synthase II: oxsm.
Step 6: 3-Oxohexanoyl-[acp] <=> (3R)-3-Hydroxyhexanoyl-[acyl-carrier protein]. (3R)-3-Hydroxyhexanoyl-[acyl-carrier protein] + NADP+ <=> 3-Oxohexanoyl-[acp] + NADPH + H+ (R04953, EC 2.3.1.85, 1.1.1.-). Catalysed by fatty acid synthase, animal type: fasn; carbonyl reductase 4 / 3-oxoacyl-[acyl-carrier protein] reductase beta subunit: cbr4.
Step 7: (3R)-3-Hydroxyhexanoyl-[acyl-carrier protein] <=> trans-Hex-2-enoyl-[acp]. (3R)-3-Hydroxyhexanoyl-[acyl-carrier protein] <=> trans-Hex-2-enoyl-[acp] + H2O (R04954, EC 2.3.1.85, 4.2.1.-). Catalysed by fatty acid synthase, animal type: fasn; 3-hydroxyacyl-thioester dehydratase, animal type: 137181057.
Step 8: trans-Hex-2-enoyl-[acp] <=> Hexanoyl-[acp]. Hexanoyl-[acp] + NADP+ <=> trans-Hex-2-enoyl-[acp] + NADPH + H+ (R04956, EC 2.3.1.85, 1.3.1.-). Catalysed by fatty acid synthase, animal type: fasn; mitochondrial enoyl-[acyl-carrier protein] reductase / trans-2-enoyl-CoA reductase: mecr.
Step 9: Hexanoyl-[acp] + Malonyl-[acyl-carrier protein] => 3-Oxooctanoyl-[acp]. Hexanoyl-[acp] + Malonyl-[acyl-carrier protein] <=> 3-Oxooctanoyl-[acp] + CO2 + Acyl-carrier protein (R04957, EC 2.3.1.179, 2.3.1.85). Catalysed by fatty acid synthase, animal type: fasn; 3-oxoacyl-[acyl-carrier-protein] synthase II: oxsm.
Step 10: 3-Oxooctanoyl-[acp] <=> (3R)-3-Hydroxyoctanoyl-[acyl-carrier protein]. (3R)-3-Hydroxyoctanoyl-[acyl-carrier protein] + NADP+ <=> 3-Oxooctanoyl-[acp] + NADPH + H+ (R04536, EC 2.3.1.85, 1.1.1.-). Catalysed by fatty acid synthase, animal type: fasn; carbonyl reductase 4 / 3-oxoacyl-[acyl-carrier protein] reductase beta subunit: cbr4.
Step 11: (3R)-3-Hydroxyoctanoyl-[acyl-carrier protein] <=> trans-Oct-2-enoyl-[acp]. (3R)-3-Hydroxyoctanoyl-[acyl-carrier protein] <=> trans-Oct-2-enoyl-[acp] + H2O (R04537, EC 2.3.1.85, 4.2.1.-). Catalysed by fatty acid synthase, animal type: fasn; 3-hydroxyacyl-thioester dehydratase, animal type: 137181057.
Step 12: trans-Oct-2-enoyl-[acp] <=> Octanoyl-[acp]. Octanoyl-[acp] + NADP+ <=> trans-Oct-2-enoyl-[acp] + NADPH + H+ (R04959, EC 2.3.1.85, 1.3.1.-). Catalysed by fatty acid synthase, animal type: fasn; mitochondrial enoyl-[acyl-carrier protein] reductase / trans-2-enoyl-CoA reductase: mecr.
Step 13: Octanoyl-[acp] + Malonyl-[acyl-carrier protein] => 3-Oxodecanoyl-[acp]. Octanoyl-[acp] + Malonyl-[acyl-carrier protein] <=> 3-Oxodecanoyl-[acp] + CO2 + Acyl-carrier protein (R04960, EC 2.3.1.179, 2.3.1.85). Catalysed by fatty acid synthase, animal type: fasn; 3-oxoacyl-[acyl-carrier-protein] synthase II: oxsm.
Step 14: 3-Oxodecanoyl-[acp] <=> (3R)-3-Hydroxydecanoyl-[acyl-carrier protein]. (3R)-3-Hydroxydecanoyl-[acyl-carrier protein] + NADP+ <=> 3-Oxodecanoyl-[acp] + NADPH (R04534, EC 2.3.1.85, 1.1.1.-). Catalysed by fatty acid synthase, animal type: fasn; carbonyl reductase 4 / 3-oxoacyl-[acyl-carrier protein] reductase beta subunit: cbr4.
Step 15: (3R)-3-Hydroxydecanoyl-[acyl-carrier protein] <=> trans-Dec-2-enoyl-[acp]. (3R)-3-Hydroxydecanoyl-[acyl-carrier protein] <=> trans-Dec-2-enoyl-[acp] + H2O (R04535, EC 2.3.1.85, 4.2.1.-). Catalysed by fatty acid synthase, animal type: fasn; 3-hydroxyacyl-thioester dehydratase, animal type: 137181057.
Step 16: trans-Dec-2-enoyl-[acp] <=> Decanoyl-[acp]. Decanoyl-[acp] + NADP+ <=> trans-Dec-2-enoyl-[acp] + NADPH + H+ (R04962, EC 2.3.1.85, 1.3.1.-). Catalysed by fatty acid synthase, animal type: fasn; mitochondrial enoyl-[acyl-carrier protein] reductase / trans-2-enoyl-CoA reductase: mecr.
Step 17: Decanoyl-[acp] + Malonyl-[acyl-carrier protein] => 3-Oxododecanoyl-[acp]. Decanoyl-[acp] + Malonyl-[acyl-carrier protein] <=> 3-Oxododecanoyl-[acp] + CO2 + Acyl-carrier protein (R04963, EC 2.3.1.179, 2.3.1.85). Catalysed by fatty acid synthase, animal type: fasn; 3-oxoacyl-[acyl-carrier-protein] synthase II: oxsm.
Step 18: 3-Oxododecanoyl-[acp] <=> (3R)-3-Hydroxydodecanoyl-[acyl-carrier protein]. (3R)-3-Hydroxydodecanoyl-[acyl-carrier protein] + NADP+ <=> 3-Oxododecanoyl-[acp] + NADPH + H+ (R04964, EC 2.3.1.85, 1.1.1.-). Catalysed by fatty acid synthase, animal type: fasn; carbonyl reductase 4 / 3-oxoacyl-[acyl-carrier protein] reductase beta subunit: cbr4.
Step 19: (3R)-3-Hydroxydodecanoyl-[acyl-carrier protein] <=> trans-Dodec-2-enoyl-[acp]. (3R)-3-Hydroxydodecanoyl-[acyl-carrier protein] <=> trans-Dodec-2-enoyl-[acp] + H2O (R04965, EC 2.3.1.85, 4.2.1.-). Catalysed by fatty acid synthase, animal type: fasn; 3-hydroxyacyl-thioester dehydratase, animal type: 137181057.
Step 20: trans-Dodec-2-enoyl-[acp] <=> Dodecanoyl-[acyl-carrier protein]. Dodecanoyl-[acyl-carrier protein] + NADP+ <=> trans-Dodec-2-enoyl-[acp] + NADPH + H+ (R04725, EC 2.3.1.85, 1.3.1.-). Catalysed by fatty acid synthase, animal type: fasn; mitochondrial enoyl-[acyl-carrier protein] reductase / trans-2-enoyl-CoA reductase: mecr.
Step 21: Dodecanoyl-[acyl-carrier protein] + Malonyl-[acyl-carrier protein] => 3-Oxotetradecanoyl-[acp]. Dodecanoyl-[acyl-carrier protein] + Malonyl-[acyl-carrier protein] <=> 3-Oxotetradecanoyl-[acp] + CO2 + Acyl-carrier protein (R04726, EC 2.3.1.179, 2.3.1.85). Catalysed by fatty acid synthase, animal type: fasn; 3-oxoacyl-[acyl-carrier-protein] synthase II: oxsm.
Step 22: 3-Oxotetradecanoyl-[acp] <=> (3R)-3-Hydroxytetradecanoyl-[acyl-carrier protein]. (3R)-3-Hydroxytetradecanoyl-[acyl-carrier protein] + NADP+ <=> 3-Oxotetradecanoyl-[acp] + NADPH + H+ (R04566, EC 2.3.1.85, 1.1.1.-). Catalysed by fatty acid synthase, animal type: fasn; carbonyl reductase 4 / 3-oxoacyl-[acyl-carrier protein] reductase beta subunit: cbr4.
Step 23: (3R)-3-Hydroxytetradecanoyl-[acyl-carrier protein] <=> trans-Tetradec-2-enoyl-[acp]. (3R)-3-Hydroxytetradecanoyl-[acyl-carrier protein] <=> trans-Tetradec-2-enoyl-[acp] + H2O (R04568, EC 2.3.1.85, 4.2.1.-). Catalysed by fatty acid synthase, animal type: fasn; 3-hydroxyacyl-thioester dehydratase, animal type: 137181057.
Step 24: trans-Tetradec-2-enoyl-[acp] <=> Tetradecanoyl-[acp]. Tetradecanoyl-[acp] + NADP+ <=> trans-Tetradec-2-enoyl-[acp] + NADPH + H+ (R04967, EC 2.3.1.85, 1.3.1.-). Catalysed by fatty acid synthase, animal type: fasn; mitochondrial enoyl-[acyl-carrier protein] reductase / trans-2-enoyl-CoA reductase: mecr.
Step 25: Tetradecanoyl-[acp] + Malonyl-[acyl-carrier protein] => 3-Oxohexadecanoyl-[acp]. Tetradecanoyl-[acp] + Malonyl-[acyl-carrier protein] <=> 3-Oxohexadecanoyl-[acp] + CO2 + Acyl-carrier protein (R04968, EC 2.3.1.179, 2.3.1.85). Catalysed by fatty acid synthase, animal type: fasn; 3-oxoacyl-[acyl-carrier-protein] synthase II: oxsm.
Step 26: 3-Oxohexadecanoyl-[acp] <=> (3R)-3-Hydroxypalmitoyl-[acyl-carrier protein]. (3R)-3-Hydroxypalmitoyl-[acyl-carrier protein] + NADP+ <=> 3-Oxohexadecanoyl-[acp] + NADPH + H+ (R04543, EC 2.3.1.85, 1.1.1.-). Catalysed by fatty acid synthase, animal type: fasn; carbonyl reductase 4 / 3-oxoacyl-[acyl-carrier protein] reductase beta subunit: cbr4.
Step 27: (3R)-3-Hydroxypalmitoyl-[acyl-carrier protein] <=> trans-Hexadec-2-enoyl-[acp]. (3R)-3-Hydroxypalmitoyl-[acyl-carrier protein] <=> trans-Hexadec-2-enoyl-[acp] + H2O (R04544, EC 2.3.1.85, 4.2.1.-). Catalysed by fatty acid synthase, animal type: fasn; 3-hydroxyacyl-thioester dehydratase, animal type: 137181057.
Step 28: trans-Hexadec-2-enoyl-[acp] <=> Hexadecanoyl-[acp]. Hexadecanoyl-[acp] + NADP+ <=> trans-Hexadec-2-enoyl-[acp] + NADPH + H+ (R04970, EC 2.3.1.85, 1.3.1.-). Catalysed by fatty acid synthase, animal type: fasn; mitochondrial enoyl-[acyl-carrier protein] reductase / trans-2-enoyl-CoA reductase: mecr.

[Fatty acid biosynthesis, initiation (module M00082, complete in this genome)]
Step 1: Acetyl-CoA <=> Malonyl-CoA. ATP + Acetyl-CoA + HCO3- <=> ADP + Orthophosphate + Malonyl-CoA (R00742, EC 6.4.1.2). Catalysed by acetyl-CoA carboxylase / biotin carboxylase 2: acacb (137196590); acetyl-CoA carboxylase / biotin carboxylase 1: acaca (137195365).
Step 2: Malonyl-CoA => Malonyl-[acyl-carrier protein]. Malonyl-CoA + Acyl-carrier protein <=> CoA + Malonyl-[acyl-carrier protein] (R01626, EC 2.3.1.85). Catalysed by fatty acid synthase, animal type: fasn.
Step 3: From the substrate of step 1: Acetyl-CoA => Acetyl-[acyl-carrier protein]. Acetyl-CoA + Acyl-carrier protein <=> CoA + Acetyl-[acyl-carrier protein] (R01624, EC 2.3.1.85). Catalysed by fatty acid synthase, animal type: fasn.
Step 4: Acetyl-[acyl-carrier protein] + Malonyl-[acyl-carrier protein] => Acetoacetyl-[acp]. Reaction R04355 (fasn, oxsm), as in step 1 of module M00083.

[Further reactions]
Hexadecanoic acid => Palmitoyl-CoA. ATP + Hexadecanoic acid + CoA <=> AMP + Palmitoyl-CoA + Diphosphate (R01280, EC 6.2.1.3). Catalysed by long-chain-fatty-acid---CoA ligase: acsl5 (137172499), acsl1a (137179807), acsl3a (137185706), 137188979, acsl4a (137189100), acsl3b (137194143), acsl2 (137194781), acsl6 (137195880); long-chain-fatty-acid---CoA ligase: acsbg1 (137183060), acsbg2 (137187529), 137200957.
Acyl-[acyl-carrier protein] + Malonyl-[acyl-carrier protein] => 3-Oxoacyl-[acyl-carrier protein]. Acyl-[acyl-carrier protein] + Malonyl-[acyl-carrier protein] <=> 3-Oxoacyl-[acyl-carrier protein] + CO2 + Acyl-carrier protein (R02768, EC 2.3.1.179). Catalysed by 3-oxoacyl-[acyl-carrier-protein] synthase II: oxsm.
3-Oxoacyl-[acyl-carrier protein] <=> (3R)-3-Hydroxyacyl-[acyl-carrier protein]. (3R)-3-Hydroxyacyl-[acyl-carrier protein] + NADP+ <=> 3-Oxoacyl-[acyl-carrier protein] + NADPH + H+ (R02767, EC 1.1.1.-). Catalysed by carbonyl reductase 4 / 3-oxoacyl-[acyl-carrier protein] reductase beta subunit: cbr4.
(3R)-3-Hydroxyacyl-[acyl-carrier protein] <=> trans-2,3-Dehydroacyl-[acyl-carrier protein]. (3R)-3-Hydroxyacyl-[acyl-carrier protein] <=> trans-2,3-Dehydroacyl-[acyl-carrier protein] + H2O (R10208, EC 4.2.1.-). Catalysed by 3-hydroxyacyl-thioester dehydratase, animal type: 137181057.
trans-2,3-Dehydroacyl-[acyl-carrier protein] <=> Acyl-[acyl-carrier protein]. Acyl-[acyl-carrier protein] + NADP+ <=> trans-2,3-Dehydroacyl-[acyl-carrier protein] + NADPH + H+ (R01404, EC 1.3.1.-). Catalysed by fatty acid synthase, animal type: fasn; mitochondrial enoyl-[acyl-carrier protein] reductase / trans-2-enoyl-CoA reductase: mecr.
Hexadecanoyl-[acp] + Malonyl-[acyl-carrier protein] => 3-Oxostearoyl-[acp]. Hexadecanoyl-[acp] + Malonyl-[acyl-carrier protein] <=> 3-Oxostearoyl-[acp] + Acyl-carrier protein + CO2 (R07762, EC 2.3.1.179). Catalysed by 3-oxoacyl-[acyl-carrier-protein] synthase II: oxsm.
Octanoyl-[acp] => Octanoic acid. Octanoyl-[acp] + H2O <=> Acyl-carrier protein + Octanoic acid (R08157, EC 3.1.2.21). Catalysed by medium-chain acyl-[acyl-carrier-protein] hydrolase: olah (137198473).
Decanoyl-[acp] => Decanoic acid. Decanoyl-[acp] + H2O <=> Acyl-carrier protein + Decanoic acid (R08158, EC 3.1.2.21). Catalysed by medium-chain acyl-[acyl-carrier-protein] hydrolase: olah.
Dodecanoyl-[acyl-carrier protein] => Dodecanoic acid. Dodecanoyl-[acyl-carrier protein] + H2O <=> Acyl-carrier protein + Dodecanoic acid (R04014, EC 3.1.2.21). Catalysed by medium-chain acyl-[acyl-carrier-protein] hydrolase: olah.
Tetradecanoyl-[acp] => Tetradecanoic acid. Tetradecanoyl-[acp] + H2O <=> Acyl-carrier protein + Tetradecanoic acid (R08159, EC 3.1.2.14). Catalysed by fatty acid synthase, animal type: fasn.
Hexadecanoyl-[acp] => Hexadecanoic acid. Hexadecanoyl-[acp] + H2O <=> Acyl-carrier protein + Hexadecanoic acid (R01706, EC 2.3.1.85). Catalysed by fatty acid synthase, animal type: fasn.
Malonyl-CoA + Acetyl-CoA => Long-chain fatty acid. Acetyl-CoA + n Malonyl-CoA + 2n NADPH + 2n H+ <=> Long-chain fatty acid + n CO2 + 2n NADP+ + (n+1) CoA + n H2O (R05188, EC 2.3.1.85). Catalysed by fatty acid synthase, animal type: fasn.
Long-chain fatty acid => Long-chain acyl-CoA. ATP + Long-chain fatty acid + CoA <=> AMP + Diphosphate + Long-chain acyl-CoA (R00390, EC 6.2.1.3). Catalysed by long-chain-fatty-acid---CoA ligase: acsl5, acsl1a, acsl3a, 137188979, acsl4a, acsl3b, acsl2, acsl6; long-chain-fatty-acid---CoA ligase: acsbg1, acsbg2, 137200957.
Malonate => Malonyl-CoA. ATP + Malonate + CoA <=> AMP + Diphosphate + Malonyl-CoA (R12300, EC 6.2.1.76, 6.2.1.-). Catalysed by malonyl-CoA/methylmalonyl-CoA synthetase: acsf3 (137181364).
Long-chain acyl-[acyl-carrier protein] => Long-chain fatty acid. Long-chain acyl-[acyl-carrier protein] + H2O <=> Acyl-carrier protein + Long-chain fatty acid (R12329, EC 3.1.2.21). Catalysed by medium-chain acyl-[acyl-carrier-protein] hydrolase: olah.

[Other genes on the map]
hsd17b8 (137198348): 17beta-estradiol 17-dehydrogenase / 3alpha(17beta)-hydroxysteroid dehydrogenase (NAD+) / 3-oxoacyl-[acyl-carrier protein] reductase alpha subunit [K13370; EC 1.1.1.62, 1.1.1.239]

[Modules complete in this genome]
beta-Oxidation, acyl-CoA synthesis (M00086)
Fatty acid biosynthesis, initiation (M00082)
Fatty acid biosynthesis, elongation (M00083)
